1-deoxy-D-xylulose 5-phosphate biosynthesis in Aliidiomarina sanyensis

Class: Metabolic intermediate biosynthesis. Proteins placed by automatic annotation (unreviewed entries).

Sub-pathway: 1-deoxy-D-xylulose 5-phosphate from D-glyceraldehyde 3-phosphate and pyruvate
Step 1 of 1: 1-deoxy-D-xylulose-5-phosphate synthase (EC 2.2.1.7). Genes: dxs (CWE11_10210, A0A432WBS5)
  D-glyceraldehyde 3-phosphate + pyruvate + H(+) = 1-deoxy-D-xylulose 5-phosphate + CO2 [RHEA:12605]
